# Plant reproduction > flowering > floral meristem identity control > AP3-PISTILLATA organ-identity heterodimer > component PISTILLATA

Organism: Arabidopsis thaliana
Source: MapMan bin assignment (MapMan store resource 532)

Genes assigned to this bin (1):
- PI (K-box region and MADS-box transcription factor family protein)

Identifier: 28.1.4.4.2
Parent bin: Plant reproduction > flowering > floral meristem identity control > AP3-PISTILLATA organ-identity heterodimer
